L-proline biosynthesis in Gellertiella hungarica

Class: Amino-acid biosynthesis. Proteins placed by automatic annotation (unreviewed entries).

Sub-pathway: L-glutamate 5-semialdehyde from L-glutamate
Step 1 of 2: glutamate 5-kinase (EC 2.7.2.11). Genes: proB (GGR23_002658, A0A7W6J629)
  L-glutamate + ATP = L-glutamyl 5-phosphate + ADP [RHEA:14877]
Step 2 of 2: glutamate-5-semialdehyde dehydrogenase (EC 1.2.1.41). Genes: proA (GGR23_002659, A0A7W6J624)
  L-glutamate 5-semialdehyde + phosphate + NADP(+) = L-glutamyl 5-phosphate + NADPH + H(+) [RHEA:19541]

Sub-pathway: L-proline from L-glutamate 5-semialdehyde
Step 1 of 1: pyrroline-5-carboxylate reductase (EC 1.5.1.2). Genes: proC (GGR23_000576, A0A7W6NJI0), proC (GGR23_003583, A0A7W6NLX1)
  L-proline + NAD(+) = (S)-1-pyrroline-5-carboxylate + NADH + 2 H(+) [RHEA:14105]
  L-proline + NADP(+) = (S)-1-pyrroline-5-carboxylate + NADPH + 2 H(+) [RHEA:14109]
